urea degradation II

Organism: Cajanus Cajan
Source: PigeonpeaCyc enzyme list, placed on PMN pathways by enzyme name (computationally predicted pathway/genome database)

Reaction steps:
1. 2 H+ + urea + H2O => 2 ammonium + CO2 (EC 3.5.1.5; UREASE-RXN)
   enzyme: urease, encoded by CAJAN_19330.1, CAJAN_24300.1

Genes (2): CAJAN_19330.1, CAJAN_24300.1

Identifier: PWY-5704
Pathway class: Urea Degradation
Evidence in the reference record: computational

Summary (from the reference record of this pathway):
Many organisms possess enzymes for the transformation of urea into ammonia and CO2. and urea carboxylase, respectively. urease catalyzes the ATP independent cleavage of the amide bonds of urea, forming ammonia and CO2 in a single step. Ureases have been described in plants, fungi, and bacteria, and have been extensively characterized. This enzyme is nickel dependent, and a number of accessory proteins are necessary for formation of the active enzyme [PMID 12896998, 17205208]. The enzyme is particularly important for the human pathogen Helicobacter pylori, which uses ammonia production by urease for raising the pH in its microenvironment, as well as for controlling the pH homeostasis within the cell [PMID 17464061]. In that organism, urease accounts for 10–15% of the total protein content of the cell [PMID 9155571]. The other route of urea conversion, catalyzed by urea carboxylase, has been reported for yeast, algae [PMID 5679987, 4556303, 6753831] and some bacteria [PMID 15090492]. It is described in urea degradation I.
